L-isoleucine biosynthesis in Shewanella atlantica

Class: Amino-acid biosynthesis. Proteins placed by automatic annotation (unreviewed entries).

Sub-pathway: 2-oxobutanoate from L-threonine
Step 1 of 1: threonine ammonia-lyase (EC 4.3.1.19). Genes: ilvA (EKG39_15855, A0A431W3S4)
  L-threonine = 2-oxobutanoate + NH4(+) [RHEA:22108]

Sub-pathway: L-isoleucine from 2-oxobutanoate
Step 1 of 4: acetolactate synthase (EC 2.2.1.6). Genes: EKG39_11675 (A0A3S0IEM7), EKG39_15875 (A0A431W451), ilvN (EKG39_11680, A0A431W9J7)
  2 pyruvate + H(+) = (2S)-2-acetolactate + CO2 [RHEA:25249]
Step 2 of 4: ketol-acid reductoisomerase (NADP(+)) (EC 1.1.1.86); ketol-acid reductoisomerase [NAD(P)(+)] (EC 1.1.1.383). Genes: EKG39_15885 (A0A431W3X5)
  (2R)-2,3-dihydroxy-3-methylbutanoate + NADP(+) = (2S)-2-acetolactate + NADPH + H(+) [RHEA:22068]
Step 3 of 4: dihydroxy-acid dehydratase (EC 4.2.1.9). Genes: ilvD (EKG39_15860, A0A431W3U0)
  (2R)-2,3-dihydroxy-3-methylbutanoate = 3-methyl-2-oxobutanoate + H2O [RHEA:24809]
  (2R,3R)-2,3-dihydroxy-3-methylpentanoate = (S)-3-methyl-2-oxopentanoate + H2O [RHEA:27694]
Step 4 of 4: branched-chain-amino-acid transaminase (EC 2.6.1.42). Genes: ilvE (EKG39_15865, A0A3S0RJR9)
  L-leucine + 2-oxoglutarate = 4-methyl-2-oxopentanoate + L-glutamate [RHEA:18321]
  L-isoleucine + 2-oxoglutarate = (S)-3-methyl-2-oxopentanoate + L-glutamate [RHEA:24801]
  L-valine + 2-oxoglutarate = 3-methyl-2-oxobutanoate + L-glutamate [RHEA:24813]
Step 4 of 4: branched-chain-amino-acid transaminase (EC 2.6.1.42). Genes: EKG39_15935 (A0A431W3Z0)
  L-leucine + 2-oxoglutarate = 4-methyl-2-oxopentanoate + L-glutamate [RHEA:18321]
  L-valine + 2-oxoglutarate = 3-methyl-2-oxobutanoate + L-glutamate [RHEA:24813]
  L-isoleucine + 2-oxoglutarate = (S)-3-methyl-2-oxopentanoate + L-glutamate [RHEA:24801]
